Organism: Zea mays HP301
Source: MaizeGDB_E2P2_HP301 E2P2 pathway table (computationally predicted pathway/genome database)

Reactions in order:
1. L-dihomomethionine + 2 dioxygen + 2 reduced [NADPH-hemoprotein reductase] => (E)-5-(methylthio)pentanaldoxime + 3 H2O + CO2 + 2 oxidized [NADPH-hemoprotein reductase] (EC 1.14.14)
   no enzyme is linked to this step in the database
2. (E)-5-(methylthio)pentanaldoxime + dioxygen + a reduced [NADPH-hemoprotein reductase] => 1-aci-nitro-5-(methylsulfanyl)pentane + an oxidized [NADPH-hemoprotein reductase] + H2O
   no enzyme is linked to this step in the database
3. 1-aci-nitro-5-(methylsulfanyl)pentane + glutathione => (E)-1-(glutathion-S-yl)-N-hydroxy-ω-(methylsulfanyl)pentan-1-imine + H2O (spontaneous)
4. (E)-1-(glutathion-S-yl)-N-hydroxy-ω-(methylsulfanyl)pentan-1-imine + H2O => (E)-1-(L-cysteinylglycin-S-yl)-N-hydroxy-ω-(methylsulfanyl)pentan-1-imine + L-glutamate (EC 3.4.19.16)
   enzyme: glucosinolate gamma-glutamyl hydrolase, encoded by Zm00027ab053740, Zm00027ab100490, Zm00027ab210510, Zm00027ab221130
5. (E)-1-(L-cysteinylglycin-S-yl)-N-hydroxy-ω-(methylsulfanyl)pentan-1-imine + H2O => 5-(methylthio)pentyl-thiohydroximate + L-seryl-glycine (EC 4.4.1)
   no enzyme is linked to this step in the database
6. UDP-α-D-glucose + 5-(methylthio)pentyl-thiohydroximate => H+ + 4-(methylthio)butyldesulfoglucosinolate + UDP (EC 2.4.1.195)
   no enzyme is linked to this step in the database
7. 4-(methylthio)butyldesulfoglucosinolate + 3'-phosphoadenylyl-sulfate => adenosine 3',5'-bisphosphate + H+ + 4-(methylthio)butyl-glucosinolate (EC 2.8.2)
   enzyme: enzyme, encoded by Zm00027ab053520
8. 4-(methylthio)butyl-glucosinolate + dioxygen + NADPH + H+ => glucoraphanin + H2O + NADP+ (EC 1.14.13.237)
   enzyme: aliphatic glucosinolate S-oxygenase, encoded by Zm00027ab000460, Zm00027ab023000, Zm00027ab023410, Zm00027ab023480, Zm00027ab303670
9. glucoraphanin + dioxygen => H+ + gluconapin + methanesulfonate (EC 1.14.11)
   no enzyme is linked to this step in the database
10. gluconapin + dioxygen + a reduced two electron carrier => ξ-progoitrin + H2O + an oxidized electron carrier
   no enzyme is linked to this step in the database
11. ξ-progoitrin + sinapoyl-CoA => 2-sinapoyloxy-3-butenylglucosinolate + coenzyme A
   no enzyme is linked to this step in the database
12. ξ-progoitrin + benzoyl-CoA => 2-benzoyloxy-3-butenylglucosinolate + coenzyme A
   no enzyme is linked to this step in the database
   follows step 10
13. glucoraphanin => 4-hydroxybutylglucosinolate
   no enzyme is linked to this step in the database
   follows step 8
14. 4-hydroxybutylglucosinolate + sinapoyl-CoA => 4-sinapoyloxybutylglucosinolate + coenzyme A
   no enzyme is linked to this step in the database
15. 4-hydroxybutylglucosinolate + benzoyl-CoA => 4-benzoyloxybutylglucosinolate + coenzyme A
   no enzyme is linked to this step in the database
   follows step 13

Genes (10): Zm00027ab053740, Zm00027ab100490, Zm00027ab210510, Zm00027ab221130, Zm00027ab053520, Zm00027ab000460, Zm00027ab023000, Zm00027ab023410, Zm00027ab023480, Zm00027ab303670

This is the pathway glucosinolate biosynthesis from dihomomethionine

Identifier: PWYQT-4471
Synonyms: test
Pathway class: Glucosinolate Biosynthesis
Linked pathways: 6-(methylsulfanyl)-2-oxohexanoate -> aliphatic glucosinolate biosynthesis, side chain elongation cycle
Evidence in the reference record: experimental
References: PMID 19483696, 20303821, 18799661

Summary (from the reference record of this pathway):
Glucosinolates are nitrogen and sulfur containing secondary metabolites found mainly in the order Capparales, which includes crop plants such as oilseed rape, and the model plant Arabidopsis of the Brassicaceae family. Glucosinolates play an important role in plant defense. They also give the typical sharp taste and odor to many members of the Brassicaceae family such as mustard. Glucosinolates are derived from amino acids including methionine, phenylalanine and tyrosine, or tryptophan and are grouped into aliphatic, aromatic, and indolic glucosinolates, respectively. Most of our knowledge on glucosinolate metabolism came from studies in Arabidopsis. Arabidopsis accumulates over 30 different glucosinolates, of which the majority are aliphatic glucosinolates derived from chain elongated methionine (range from homomethionine to hexahomomethionine) (compare aliphatic glucosinolate biosynthesis, side chain elongation cycle). The profile of these glucosinolates varies a lot among Arabidopsis ecotypes, a result of allelic variation of the genes involved in glucosinolate biosynthesis. The conversion of aldoxime to thiohydroximate in glucosinolate biosynthesis involves the incorporation of reduced sulfur. Cysteine was previously suggested to be the sulfur-donor. Recent evidence indicates, however, glutathione is more likely to be the sulfur-donating molecule [PMID 19483696].
